Generation of precursor metabolites and energy

Organism: Synechocystis sp. PCC 6803
Source: Plant Reactome R-SPC-2961031; GO: generation of precursor metabolites and energy (GO:0006091)

Inferred computationally, by protein orthology, from the curated rice pathway; names of forms and residue numbers follow that pathway's proteins.

Part of: Metabolism and regulation
Child pathways:
- TCA cycle (plant)

Participating genes (sub-pathways included) (6): frdA, fumC, icd, sdhB, sucC, sucD